FAD biosynthesis in Geodermatophilus siccatus

Class: Cofactor biosynthesis. Proteins placed by automatic annotation (unreviewed entries).

Sub-pathway: FAD from FMN
Step 1 of 1: FAD synthase (EC 2.7.7.2); riboflavin kinase (EC 2.7.1.26). Genes: SAMN05660642_00008 (A0A1G9KGI4)
  FMN + ATP + H(+) = FAD + diphosphate [RHEA:17237]
  riboflavin + ATP = FMN + ADP + H(+) [RHEA:14357]
